# Araha.0709s0001 targets

Organism: Arabidopsis halleri
Source: PlantRegMap
Method: promoter motif matches that lie in conserved elements or pass the FunTFBS conservation filter

Targets with a functional binding site (FunTFBS) (27):
Araha.0464s0002, Araha.10294s0003, Araha.10968s0005, Araha.14182s0004, Araha.15383s0001, Araha.15429s0007, Araha.2133s0007, Araha.21679s0005, Araha.2214s0018, Araha.2258s0007, Araha.2310s0016, Araha.23688s0002, Araha.2504s0011, Araha.28276s0003, Araha.3034s0009, Araha.3034s0010, Araha.3362s0004, Araha.4309s0016, Araha.5498s0019, Araha.5811s0001, Araha.6249s0003, Araha.65170s0007, Araha.6729s0001, Araha.7363s0001, Araha.7363s0002,
Araha.9637s0001, Araha.9925s0012

Targets with a motif in a conserved element (98):
Araha.15091s0006, Araha.3837s0005, Araha.11658s0006, Araha.4822s0007, Araha.2611s0005, Araha.3864s0009, Araha.29465s0002, Araha.4531s0022, Araha.1615s0016, Araha.35020s0001, Araha.0473s0002, Araha.1614s0005, Araha.6339s0001, Araha.13116s0005, Araha.30733s0001, Araha.5904s0001, Araha.2611s0004, Araha.7050s0005, Araha.14933s0005, Araha.5154s0004, Araha.0152s0003, Araha.13048s0013, Araha.10973s0007, Araha.11735s0004, Araha.12605s0010,
Araha.2592s0001, Araha.23460s0002, Araha.0732s0004, Araha.29284s0002, Araha.5421s0002, Araha.34230s0006, Araha.14454s0002, Araha.3353s0001, Araha.23239s0002, Araha.0297s0002, Araha.1657s0013, Araha.5348s0016, Araha.22764s0004, Araha.5421s0004, Araha.12115s0001, Araha.13143s0002, Araha.20800s0004, Araha.16649s0002, Araha.12168s0002, Araha.7025s0002, Araha.8378s0010, Araha.5438s0007, Araha.26165s0001, Araha.3365s0006, Araha.4860s0011,
Araha.19538s0002, Araha.9544s0004, Araha.5421s0005, Araha.0368s0015, Araha.18459s0022, Araha.9274s0008, Araha.41394s0004, Araha.12824s0002, Araha.4285s0005, Araha.17454s0004, Araha.12090s0006, Araha.47938s0002, Araha.7406s0004, Araha.2821s0005, Araha.11601s0003, Araha.9679s0003, Araha.20392s0006, Araha.7834s0010, Araha.2471s0002, Araha.24127s0005, Araha.0550s0011, Araha.34335s0001, Araha.26207s0002, Araha.3495s0018, Araha.7743s0009,
Araha.15695s0009, Araha.29924s0002, Araha.4507s0011, Araha.0947s0001, Araha.1750s0003, Araha.2878s0020, Araha.17825s0009, Araha.13104s0001, Araha.11445s0002, Araha.5498s0003, Araha.26942s0004, Araha.2120s0004, Araha.3353s0002, Araha.3845s0006, Araha.4885s0010, Araha.0146s0001, Araha.2125s0004, Araha.3403s0046, Araha.5904s0002, Araha.6161s0010, Araha.2120s0005, Araha.10976s0017, Araha.0879s0006
